# Carbapenem biosynthesis - Gordonia hongkongensis
KEGG pathway ghn00332
Organism: Gordonia hongkongensis (Prokaryotes > Bacteria > Actinomycetota > Gordonia)
Derived from the reference map by orthology, which does not show that the pathway is active here.
Class: Metabolism > Biosynthesis of other secondary metabolites

Reactions
  L-Glutamate => L-Glutamyl 5-phosphate. ATP + L-Glutamate <=> ADP + L-Glutamyl 5-phosphate (R00239, EC 2.7.2.11). Catalysed by glutamate 5-kinase: proB (MVF96_10120).
  L-Glutamyl 5-phosphate => L-Glutamate 5-semialdehyde. L-Glutamate 5-semialdehyde + Orthophosphate + NADP+ <=> L-Glutamyl 5-phosphate + NADPH + H+ (R03313, EC 1.2.1.41). Catalysed by glutamate-5-semialdehyde dehydrogenase: MVF96_15925.
